MapMan bin: External stimuli response > symbiont > lipid biosynthesis > glycerol-3-phosphate acyl transferase (RAM2)
Species: Gossypium hirsutum
Database: MapMan bin assignment (PLAZA 5.0)
Identifier: 26.10.3.2
Parent bin: External stimuli response > symbiont > lipid biosynthesis

Genes assigned to this bin (3):
- Gohir.A10G129900
- Gohir.D10G136500
- Gohir.D11G072200
